ROS detoxification in Vibrio fluvialis PG41
Subsystem of AGORA2 Vibrio fluvialis PG41, a genome-scale metabolic model of Vibrio fluvialis PG41, version 2.01. It holds 3 reactions and 4 genes.

reaction | equation | compartment | EC | gene rule | PMID
SPODM: Superoxide Dismutase | 2 H+ + 2 superoxide -> Hydrogen peroxide + O2 | cytosol | 1.15.1.1 | ((g.210314.CDS.1500)) or ((g.210314.CDS.3107)) | -
THIORDXi: hydrogen peroxide reductase (thioredoxin) | Hydrogen peroxide + Reduced thioredoxin -> 2 H2O + Oxidized thioredoxin | cytosol | 1.11.1.7 | g.210314.CDS.4202 | -
r0010: Hydrogen-Peroxide:Hydrogen-Peroxide Oxidoreductase Ec:1.11.1.6 | 2 Hydrogen peroxide -> 2 H2O + O2 | cytosol | 1.11.1.6 | ((g.210314.CDS.844)) or ((g.210314.CDS.844)) | -